Pathway: Oxidative phosphorylation - Aliinostoc sp. HNIBRCY26
KEGG pathway alih00190
Organism: Aliinostoc sp. HNIBRCY26 (Prokaryotes > Bacteria > Cyanobacteriota > Aliinostoc)
Derived from the reference map by orthology, which does not show that the pathway is active here.
Only part of this genome's gene assignments is listed here.
Class: Metabolism > Energy metabolism

Reactions
- Ubiquinone + NADH + H+ => Ubiquinol + NAD+. Ubiquinone + NADH + H+ + 4 H+ <=> Ubiquinol + NAD+ + 4 H+ (R11945, EC 7.1.1.2). Catalysed by NAD(P)H-quinone oxidoreductase subunit 1: nuoH (ACQFX9_29530); NAD(P)H-quinone oxidoreductase subunit L: ndhL (ACQFX9_25285); NAD(P)H-quinone oxidoreductase subunit M: ACQFX9_20305.

Other genes on the map
- ppk1 (ACQFX9_15135): polyphosphate kinase [K00937; EC 2.7.4.1]
- atpE (ACQFX9_02365): F-type H+-transporting ATPase subunit c [K02110]
- atpA (ACQFX9_02385): F-type H+/Na+-transporting ATPase subunit alpha [K02111; EC 7.1.2.2, 7.2.2.1]
- atpD (ACQFX9_01400): F-type H+/Na+-transporting ATPase subunit beta [K02112; EC 7.1.2.2, 7.2.2.1]
- atpH (ACQFX9_02380): F-type H+-transporting ATPase subunit delta [K02113]
- atpC (ACQFX9_01395): F-type H+-transporting ATPase subunit epsilon [K02114]
- ctaD (ACQFX9_08660): cytochrome c oxidase subunit I [K02274; EC 7.1.1.9]
- ctaD (ACQFX9_13270): cytochrome c oxidase subunit I [K02274; EC 7.1.1.9]
- ctaD (ACQFX9_24225): cytochrome c oxidase subunit I [K02274; EC 7.1.1.9]
- ctaD (ACQFX9_28040): cytochrome c oxidase subunit I [K02274; EC 7.1.1.9]

Modules complete in this genome
- NAD(P)H:quinone oxidoreductase, chloroplasts and cyanobacteria (M00145)
- Cytochrome c oxidase, prokaryotes (M00155)
- F-type ATPase, prokaryotes and chloroplasts (M00157)
